Enzyme: Speg
Organism: Rattus norvegicus (translated from human by orthology)
Modification: phosphorylation

Substrates and sites (the sources may list a subunit or partner of the modifying enzyme):
Ryr2: Ser2367 [PhosphoSite]